Organism: Castanea mollissima. Proteins placed by automatic annotation (unreviewed entries).

Sub-pathway: chorismate from D-erythrose 4-phosphate and phosphoenolpyruvate
Step 1 of 7: 3-deoxy-7-phosphoheptulonate synthase (EC 2.5.1.54). Genes: CMV_007933 (A0A8J4R9D8), CMV_014036 (A0A8J4RCD6), CMV_005678 (A0A8J4RD96), CMV_023968 (A0A8J4V6A1), CMV_011131 (A0A8J4VPF0)
  D-erythrose 4-phosphate + phosphoenolpyruvate + H2O = 7-phospho-2-dehydro-3-deoxy-D-arabino-heptonate + phosphate [RHEA:14717]
Step 5 of 7: shikimate kinase (EC 2.7.1.71). Genes: CMV_000030 (A0A8J4S1Z0), CMV_029915 (A0A8J4VCX9)
  shikimate + ATP = 3-phosphoshikimate + ADP + H(+) [RHEA:13121]
Step 6 of 7: 3-phosphoshikimate 1-carboxyvinyltransferase (EC 2.5.1.19). Genes: CMV_022712 (A0A8J4QLP7)
  3-phosphoshikimate + phosphoenolpyruvate = 5-O-(1-carboxyvinyl)-3-phosphoshikimate + phosphate [RHEA:21256]
Step 7 of 7: chorismate synthase (EC 4.2.3.5). Genes: CMV_009428 (A0A8J4VQZ2)
  5-O-(1-carboxyvinyl)-3-phosphoshikimate = chorismate + phosphate [RHEA:21020]

Not placed at a step:
Other members. Genes: CMV_015929 (A0A8J4QVM3), CMV_004480 (A0A8J4RFE1), CMV_012320 (A0A8J4VN23), CMV_012321 (A0A8J4VZC8)

Pathway: chorismate biosynthesis (metabolic intermediate biosynthesis) in Castanea mollissima.
